One subsystem of Chlorella Ohadii GEM (fayazsoleymani/c_ohadii_GEM), a genome-scale metabolic model of Chlorella ohadii: 8 reactions and 10 genes.

1. UDP-glucose:D-fructose 2-alpha-D-glucosyltransferase
   D-Fructose + UDP-alpha-D-glucose -> sucrose + UDP  (cytoplasm)
   Genes: KAI7844549.1

2. R12757
   L-serine -> CO2 + ethanolamine  (cytoplasm)
   Genes: KAI7846108.1

3. adenylosuccinate lyase
   N6-Succino-2-amino-2'-deoxyadenylate -> dZMP + fumarate  (chloroplast)
   Genes: KAI7842282.1

4. guanylate kinase
   ATP + dZMP -> dZDP + ADP  (cytoplasm)
   Genes: KAI7841158.1

5. dIMP phosphohydrolase
   dIMP + H2O -> phosphoric acid + 2'-deoxyinosine  (cytoplasm)
   Genes: KAI7840876.1 or KAI7841551.1 or KAI7843779.1 or KAI7843965.1 or KAI7841826.1

6. adenine:NAD+ oxidoreductase
   adenine + NAD+ + H2O -> 8-Hydroxyadenine + NADH + H+  (cytoplasm)
   Genes: KAI7844612.1

7. 8-hydroxyadenine:NAD+ oxidoreductase
   8-Hydroxyadenine + NAD+ + H2O -> 2,8-Dihydroxyadenine + NADH + H+  (cytoplasm)
   Genes: KAI7844612.1

8. adenine:oxygen oxidoreductase
   adenine + oxygen + H2O -> 8-Hydroxyadenine + hydrogen peroxide  (cytoplasm)
   Genes: KAI7844612.1

Subsystem: Purine metabolism